1,6-anhydro-N-acetylmuramate degradation in Oceanospirillum multiglobuliferum

Class: Amino-sugar metabolism. Proteins placed by automatic annotation (unreviewed entries).

Member: anhydro-N-acetylmuramic acid kinase (EC 2.7.1.170). Genes: anmK (BTE48_11955, A0A1T4REY8)
  1,6-anhydro-N-acetyl-beta-muramate + ATP + H2O = N-acetyl-D-muramate 6-phosphate + ADP + H(+) [RHEA:24952]
